Organism: Beta vulgaris subsp. vulgaris
Source: MapMan bin assignment (MapMan store resource 534)

Genes assigned to this bin (1):
- alg63318.1

MapMan bin: Photosynthesis > photophosphorylation > cytochrome b6/f complex > apocytochrome b component PetB
Identifier: 1.1.2.2
Parent bin: Photosynthesis > photophosphorylation > cytochrome b6/f complex
